Folate biosynthesis - Mycteria americana (wood stork)
KEGG pathway mame00790
Organism: Mycteria americana (wood stork) (Eukaryotes > Animals > Birds > other Neoaves)
Projected from a reference pathway through KEGG orthologs, so not all of it need apply to this organism.
Only part of this genome's gene assignments is listed here.
Class: Metabolism > Metabolism of cofactors and vitamins

## Tetrahydrobiopterin biosynthesis, GTP => BH4 (module M00842, complete in this genome)
Step 1: GTP => Formamidopyrimidine nucleoside triphosphate. GTP + H2O <=> Formamidopyrimidine nucleoside triphosphate (R00428, EC 3.5.4.16). Catalysed by GTP cyclohydrolase IA: GCH1 (142410780).
Step 2: Formamidopyrimidine nucleoside triphosphate => 2,5-Diaminopyrimidine nucleoside triphosphate. Formamidopyrimidine nucleoside triphosphate + H2O <=> 2,5-Diaminopyrimidine nucleoside triphosphate + Formate (R05046, EC 3.5.4.16). Catalysed by GTP cyclohydrolase IA: GCH1.
Step 3: 2,5-Diaminopyrimidine nucleoside triphosphate <=> 2,5-Diamino-6-(5'-triphosphoryl-3',4'-trihydroxy-2'-oxopentyl)-amino-4-oxopyrimidine (R05048, EC 3.5.4.16). Catalysed by GTP cyclohydrolase IA: GCH1.
Step 4: 2,5-Diamino-6-(5'-triphosphoryl-3',4'-trihydroxy-2'-oxopentyl)-amino-4-oxopyrimidine => 7,8-Dihydroneopterin 3'-triphosphate. 7,8-Dihydroneopterin 3'-triphosphate + H2O <=> 2,5-Diamino-6-(5'-triphosphoryl-3',4'-trihydroxy-2'-oxopentyl)-amino-4-oxopyrimidine (R04639, EC 3.5.4.16). Catalysed by GTP cyclohydrolase IA: GCH1.
Step 5: 7,8-Dihydroneopterin 3'-triphosphate => 6-Pyruvoyltetrahydropterin. 7,8-Dihydroneopterin 3'-triphosphate <=> 6-Pyruvoyltetrahydropterin + Triphosphate (R04286, EC 4.2.3.12). Catalysed by 6-pyruvoyltetrahydropterin/6-carboxytetrahydropterin synthase: PTS (142418875).
Step 6: 6-Pyruvoyltetrahydropterin => Tetrahydrobiopterin. Tetrahydrobiopterin + 2 NADP+ <=> 6-Pyruvoyltetrahydropterin + 2 NADPH + 2 H+ (R08208, EC 1.1.1.153). Catalysed by sepiapterin reductase: SPR (142408819).

## Molybdenum cofactor biosynthesis, GTP => molybdenum cofactor (module M00880, complete in this genome)
Step 1: GTP => (8S)-3',8-Cyclo-7,8-dihydroguanosine 5'-triphosphate. GTP + S-Adenosyl-L-methionine + Reduced acceptor <=> (8S)-3',8-Cyclo-7,8-dihydroguanosine 5'-triphosphate + 5'-Deoxyadenosine + L-Methionine + Acceptor (R09394, EC 4.1.99.22). Catalysed by GTP 3',8-cyclase / cyclic pyranopterin monophosphate synthase: MOCS1 (142407112).
Step 2: (8S)-3',8-Cyclo-7,8-dihydroguanosine 5'-triphosphate => Precursor Z. (8S)-3',8-Cyclo-7,8-dihydroguanosine 5'-triphosphate + H2O <=> Precursor Z + Diphosphate (R11372, EC 4.6.1.17). Catalysed by GTP 3',8-cyclase / cyclic pyranopterin monophosphate synthase: MOCS1.
Step 3: Precursor Z => Molybdopterin. Precursor Z + 2 Thiocarboxy-[sulfur-carrier protein] <=> Molybdopterin + 2 Sulfur-carrier protein (R09395, EC 2.8.1.12). Catalysed by molybdopterin synthase catalytic subunit: 142421626.
Step 4: Molybdopterin => Adenylated molybdopterin. ATP + Molybdopterin <=> Diphosphate + Adenylated molybdopterin (R09726, EC 2.7.7.75). Catalysed by gephyrin: GPHN (142410435).
Step 5: Adenylated molybdopterin => Molybdoenzyme molybdenum cofactor. Adenylated molybdopterin + Molybdate <=> Molybdoenzyme molybdenum cofactor + AMP + H2O (R09735, EC 2.10.1.1). Catalysed by gephyrin: GPHN.

## Further reactions
- Dihydropteroate => Dihydrofolate. ATP + Dihydropteroate + L-Glutamate <=> ADP + Orthophosphate + Dihydrofolate (R02237, EC 6.3.2.17). Catalysed by folylpolyglutamate synthase: FPGS (142418183).
- Dihydrofolate <=> Tetrahydrofolate. Tetrahydrofolate + NAD+ <=> Dihydrofolate + NADH + H+ (R00936, EC 1.5.1.3). Catalysed by dihydrofolate reductase: DHFR (142421660).
- Dihydrofolate <=> Tetrahydrofolate. Tetrahydrofolate + NADP+ <=> Dihydrofolate + NADPH + H+ (R00939, EC 1.5.1.3). Catalysed by dihydrofolate reductase: DHFR.
- 7,8-Dihydroneopterin 3'-triphosphate => 6-Carboxy-5,6,7,8-tetrahydropterin. 7,8-Dihydroneopterin 3'-triphosphate + H2O <=> 6-Carboxy-5,6,7,8-tetrahydropterin + Acetaldehyde + Triphosphate (R09959, EC 4.1.2.50). Catalysed by 6-pyruvoyltetrahydropterin/6-carboxytetrahydropterin synthase: PTS.
- Dihydrofolate <=> Folate. Dihydrofolate + NAD+ <=> Folate + NADH + H+ (R02235, EC 1.5.1.3). Catalysed by dihydrofolate reductase: DHFR.
- Folate => Tetrahydrofolate. Tetrahydrofolate + 2 NAD+ <=> Folate + 2 NADH + 2 H+ (R00937, EC 1.5.1.3). Catalysed by dihydrofolate reductase: DHFR.
- Tetrahydrofolate <=> THF-L-glutamate. ATP + Tetrahydrofolate + L-Glutamate <=> ADP + Orthophosphate + THF-L-glutamate (R00942, EC 6.3.2.17). Catalysed by folylpolyglutamate synthase: FPGS.
- Folate => Tetrahydrofolate. Tetrahydrofolate + 2 NADP+ <=> Folate + 2 NADPH + 2 H+ (R00940, EC 1.5.1.3). Catalysed by dihydrofolate reductase: DHFR.
- Dihydrofolate <=> Folate. Dihydrofolate + NADP+ <=> Folate + NADPH + H+ (R02236, EC 1.5.1.3). Catalysed by dihydrofolate reductase: DHFR.
- 6-Pyruvoyltetrahydropterin => 6-Lactoyl-5,6,7,8-tetrahydropterin. 6-Lactoyl-5,6,7,8-tetrahydropterin + NADP+ <=> 6-Pyruvoyltetrahydropterin + NADPH + H+ (R04285, EC 1.1.1.184, 1.1.1.21). Catalysed by aldehyde reductase: 142404719; carbonyl reductase 1: 142417503.
- 6-Lactoyl-5,6,7,8-tetrahydropterin => Tetrahydrobiopterin. Tetrahydrobiopterin + NADP+ <=> 6-Lactoyl-5,6,7,8-tetrahydropterin + NADPH + H+ (R01813, EC 1.1.1.153). Catalysed by sepiapterin reductase: SPR.
- Tetrahydrobiopterin => 4a-Hydroxytetrahydrobiopterin. L-Phenylalanine + Tetrahydrobiopterin + Oxygen <=> L-Tyrosine + 4a-Hydroxytetrahydrobiopterin (R07211, EC 1.14.16.1). Catalysed by phenylalanine-4-hydroxylase: PAH (142404701).
- 4a-Hydroxytetrahydrobiopterin => Dihydrobiopterin. 4a-Hydroxytetrahydrobiopterin <=> Dihydrobiopterin + H2O (R04734, EC 4.2.1.96). Catalysed by 4a-hydroxytetrahydrobiopterin dehydratase: PCBD1 (142411452), PCBD2 (142414082).
- Dihydrobiopterin <=> Tetrahydrobiopterin. Dihydrobiopterin + NADH + H+ <=> Tetrahydrobiopterin + NAD+ (R01793, EC 1.5.1.34). Catalysed by dihydropteridine reductase: QDPR (142408966).
- Tetrahydrobiopterin => 4a-Hydroxytetrahydrobiopterin. L-Tyrosine + Tetrahydrobiopterin + Oxygen <=> 3,4-Dihydroxy-L-phenylalanine + 4a-Hydroxytetrahydrobiopterin (R07212, EC 1.14.16.2). Catalysed by tyrosine 3-monooxygenase: TH (142409700), 142419537.
- Tetrahydrobiopterin => 4a-Hydroxytetrahydrobiopterin. L-Tryptophan + Tetrahydrobiopterin + Oxygen <=> 5-Hydroxy-L-tryptophan + 4a-Hydroxytetrahydrobiopterin (R07213, EC 1.14.16.4). Catalysed by tryptophan 5-monooxygenase: TPH2 (142406748), TPH1 (142409693).
- Dihydrobiopterin <=> Tetrahydrobiopterin. Dihydrobiopterin + NADPH + H+ <=> Tetrahydrobiopterin + NADP+ (R01794, EC 1.5.1.34). Catalysed by dihydropteridine reductase: QDPR.
- 7,8-Dihydrobiopterin => Tetrahydrobiopterin. Tetrahydrobiopterin + NADP+ <=> 7,8-Dihydrobiopterin + NADPH + H+ (R11765, EC 1.5.1.3). Catalysed by dihydrofolate reductase: DHFR.
- Sepiapterin => 7,8-Dihydrobiopterin. 7,8-Dihydrobiopterin + NADP+ <=> Sepiapterin + NADPH + H+ (R02975, EC 1.1.1.153, 1.1.1.184). Catalysed by sepiapterin reductase: SPR; carbonyl reductase 1: 142417503.
- 6-Pyruvoyltetrahydropterin => 6-(1'-Hydroxy-2'-oxopropyl)-tetrahydropterin. 6-(1'-Hydroxy-2'-oxopropyl)-tetrahydropterin + NADP+ <=> 6-Pyruvoyltetrahydropterin + NADPH + H+ (R11763, EC 1.1.1.153). Catalysed by sepiapterin reductase: SPR.
- 6-(1'-Hydroxy-2'-oxopropyl)-tetrahydropterin => Tetrahydrobiopterin. Tetrahydrobiopterin + NADP+ <=> 6-(1'-Hydroxy-2'-oxopropyl)-tetrahydropterin + NADPH + H+ (R11764, EC 1.1.1.21). Catalysed by aldehyde reductase: 142404719.
- Molybdoenzyme molybdenum cofactor => Thio-molybdenum cofactor. Molybdoenzyme molybdenum cofactor + L-Cysteine + Reduced acceptor + H+ <=> Thio-molybdenum cofactor + L-Alanine + H2O + Acceptor (R11583, EC 2.8.1.9). Catalysed by molybdenum cofactor sulfurtransferase: MOCOS (142405938).
- THF-polyglutamate <=> THF-polyglutamate. ATP + THF-polyglutamate(n) + L-Glutamate <=> ADP + Orthophosphate + THF-polyglutamate(n+1) (R04241, EC 6.3.2.17). Catalysed by folylpolyglutamate synthase: FPGS.
- THF-polyglutamate => Tetrahydrofolate. THF-polyglutamate + (n-1) H2O <=> Tetrahydrofolate + (n-1) L-Glutamate (R04242, EC 3.4.19.9). Catalysed by gamma-glutamyl hydrolase: GGH (142406168).

## Modules complete in this genome
- Tetrahydrobiopterin biosynthesis, GTP => BH4 (M00842)
- Molybdenum cofactor biosynthesis, GTP => molybdenum cofactor (M00880)
